MapMan bin: RNA processing > RNA modification > mRNA methylation > adenosine N6-methylation > adenosine N6-methyltransferase complex > component MTA
Species: Olea europaea
Database: MapMan bin assignment (PLAZA 5.0)
Identifier: 16.5.8.1.1.1
Parent bin: RNA processing > RNA modification > mRNA methylation > adenosine N6-methylation > adenosine N6-methyltransferase complex

Genes assigned to this bin (1):
- Oeu010742.3
